Activation of pre-replication complex

Organism: Medicago truncatula
Source: Plant Reactome R-MTR-9645850

Inferred computationally, by protein orthology, from the curated rice pathway; names of forms and residue numbers follow that pathway's proteins.

Parent pathway: G1/S transition

Steps in order:

Step 1: Association of TOPBP1 with CDC45
Inputs: LOC25498263 + TOPBP1
Outputs: TOPBP1:CDC45
Takes place in: nucleoplasm
Where:
  TOPBP1 = any of LOC11412949, LOC25482443
  TOPBP1:CDC45 = complex of LOC25498263, TOPBP1
Followed by: step 2

Step 2: Recruitment of CDC45
Inputs: MCM10:active pre-RC + TOPBP1:CDC45 [nucleoplasm]
Outputs: MCM10:active pre-RC:CDC45:TOPBP1 [nucleoplasm]
Where:
  MCM10:active pre-RC = complex of MCM2-7, origin of replication, LOC11420445, ORC1-6
  MCM2-7 = complex of LOC11413210, LOC11407765, LOC11440570, LOC25493974, Homologues of MCM6, LOC11430699
  Homologues of MCM6 = any of LOC25501880, LOC25488187
  ORC1-6 = complex of LOC25502211, LOC11409205, LOC11434068, LOC25485446, LOC11426931, Homologues of ORC6
  Homologues of ORC6 = any of LOC25498086, LOC11413988
  MCM10:active pre-RC:CDC45:TOPBP1 = complex of TOPBP1:CDC45, MCM10:active pre-RC
Followed by: step 3

Step 3: Association of RPA proteins with Pre-RC at origin
Inputs: MCM10:active pre-RC:CDC45:TOPBP1 + RPA-B + RPA-C
Outputs: MCM10:active pre-RC:CDC45:TOPBP1:RPA-BC
Takes place in: nucleoplasm
Where:
  RPA-B = complex of LOC25493890, Homologues of RPA2A, Homologues of RPA3
  Homologues of RPA2A = any of LOC11446020, LOC25481878
  Homologues of RPA3 = any of LOC11433064, LOC25485575, LOC25485573
  RPA-C = complex of Homologues of RPA3, Ghost homologue of RPA1C, Ghost homologue of RPA2C
  MCM10:active pre-RC:CDC45:TOPBP1:RPA-BC = complex of MCM10:active pre-RC:CDC45:TOPBP1, RPA-B, RPA-C
Followed by: step 5, step 4

Step 4: Binding of DNA polymerase epsilon at origin
Inputs: origin of replication + POLE
Outputs: POLE:origin complex
Takes place in: nucleoplasm
Positive regulators: MCM10:active pre-RC:CDC45:TOPBP1:RPA-BC
Where:
  POLE = complex of Ghost homologue of POLE1, gene37123
  POLE:origin complex = complex of POLE, origin of replication
Followed by: step 5

Step 5: Binding of DNA polymerase alpha:primase at origin
Inputs: DNA polymerase alpha:primase + POLE:origin complex
Outputs: DNA polymerase alpha:primase:POLE:origin complex
Takes place in: nucleoplasm
Where:
  DNA polymerase alpha:primase = complex of LOC11410926, LOC11441066, LOC11439551, Ghost homologue of POLA4
  DNA polymerase alpha:primase:POLE:origin complex = complex of LOC11410926, LOC11441066, LOC11439551, Ghost homologue of POLA4, 2 Ghost homologue of POLE1, Ghost homologue of POLE2, gene37123, origin of replication
Leads on, in another pathway, to: Synthesis of 6-10 nucelotide RNA primer at origin (in DNA replication Initiation)

Step 6: Displacement of CDC6 from pre-replication complex
Inputs: Pre-RC
Outputs: Origin:ORC:MCM2-7 + LOC25490848
Takes place in: nucleoplasm
Where:
  Pre-RC = complex of 2 MCM2-7, ORC1-6, LOC25490848
  Origin:ORC:MCM2-7 = complex of 2 MCM2-7, Origin of replication:ORC1-6
  Origin of replication:ORC1-6 = complex of ORC1-6, origin of replication
Followed by: step 7

Step 7: Association of MCM10 with pre-replication complex
Inputs: Origin:ORC:MCM2-7 [nucleoplasm] + LOC11420445 [nucleoplasm]
Outputs: MCM10:active pre-RC

Participating genes (29): LOC11407765, LOC11409205, LOC11410926, LOC11412949, LOC11413210, LOC11413988, LOC11420445, LOC11426931, LOC11430699, LOC11433064, LOC11434068, LOC11439551, LOC11440570, LOC11441066, LOC11446020, LOC25481878, LOC25482443, LOC25485446, LOC25485573, LOC25485575, LOC25488187, LOC25490848, LOC25493890, LOC25493974, LOC25498086, LOC25498263, LOC25501880, LOC25502211, gene37123